Calcium signaling pathway - Pelodiscus sinensis (Chinese soft-shelled turtle)
KEGG pathway pss04020
Organism: Pelodiscus sinensis (Chinese soft-shelled turtle) (Eukaryotes > Animals > Reptiles > Testudines)
Derived from the reference map by orthology, which does not show that the pathway is active here.
Class: Environmental Information Processing > Signal transduction

Interactions and regulation (reference wiring, genes placed by orthology):
* SLC8A3 group (SLC8A3, SLC8A2, SLC8A1, 102449703 [SLC8A]) is linked to Sodium cation and Calcium cation (relation type not given).
* Calcium cation is linked to PLCD1/PLCD4 and MCU (relation type not given).
* PLCD1/PLCD4 is linked to ITPR1/ITPR2/ITPR3 via D-myo-Inositol 1,4,5-trisphosphate.
* PLCD1/PLCD4 is linked to PRKCA/PRKCB/PRKCG via Diacylglycerol.
* ITPR1/ITPR2/ITPR3 is linked to Calcium cation (relation type not given).
* PRKCA/PRKCB/PRKCG is linked to Calcium cation (relation type not given).
* CHRM1 group (CHRM1, CHRM3, CHRM5, ADRB1, ADRB2, ADRB3, DRD1, HTR4, HTR5A, HTR6, HTR7, ADORA2A, ADORA2B, DRD5, 102447960 [HRH2], 112543804 [HTR5], 102463063 [HTR7], 142819537 [ADORA2A], 102443870 [DRD5]) activates GNAS/GNAL.
* GNAS/GNAL activates ADCY1 group (ADCY1, ADCY2, ADCY3, ADCY4, ADCY7, ADCY8, ADCY9).
* ADCY1 group is linked to PRKACB/PRKACA via 3',5'-Cyclic AMP.
* PRKACB/PRKACA inhibits PLN by phosphorylation.
* PLN inhibits ATP2A3 group (ATP2A3, ATP2A1, ATP2A2, 102443570 [ATP2A]).
* ATP2A3 group is linked to Calcium cation (relation type not given).
* ATP2B4/ATP2B2/ATP2B1 is linked to Calcium cation (relation type not given).
* STIM1/STIM2 activates ORAI1/ORAI2/ORAI3.
* ORAI1/ORAI2/ORAI3 is linked to Calcium cation (relation type not given).
* The complex of VDAC1/VDAC2/VDAC3 + PPIF + SLC25A31 group (SLC25A31, SLC25A5, SLC25A6, SLC25A4) is linked to Calcium cation (relation type not given).
* TNNC1 is linked to Calcium cation (relation type not given).
* CACNA1C/CACNA1D/CACNA1S is linked to Calcium cation (relation type not given).
* CACNA1C/CACNA1D/CACNA1S activates RYR1/RYR2/RYR3.
* RYR1/RYR2/RYR3 is linked to Calcium cation (relation type not given).
* CACNA1A/CACNA1B/CACNA1E is linked to Calcium cation (relation type not given).
* CACNA1G/CACNA1H/CACNA1I is linked to Calcium cation (relation type not given).
* CHRNA7 group (CHRNA7, GRIN1, GRIN2A, GRIN2B, GRIN2C, GRIN2D, GRIN3A, P2RX1, P2RX3, P2RX4, P2RX5, P2RX7, 102454664 [CHRNA7]) is linked to Calcium cation (relation type not given).
* PHKG2 group (PHKG2, PHKG1, PHKA1, PHKB, PHKA2) binds CALML4 group (CALML4, CALM3, CALM2, CALML3, CALML6, CALM1, 102452499 [CALM], 102458420 [CALM]).
* CALML4 group activates MYLK4/MYLK3/MYLK, PDE1C/PDE1B/PDE1A and ADCY1/ADCY3/ADCY8.
* CALML4 group is linked to Calcium cation (relation type not given).
* CALML4 group binds NOS1/NOS2.
* PPP3CC group (PPP3CC, PPP3CB, PPP3CA, PPP3R1) binds CALML4 group.
* PPP3CC group activates NFATC1 group (NFATC1, NFATC2, NFATC3, NFATC4) and TFEB by dephosphorylation.
* CAMK1G group (CAMK1G, CAMK1D, CAMK1, CAMK2D, CAMK2G, CAMK2A, CAMK2B, CAMK4, 102459794 [CAMK4]) binds CALML4 group.
* EGF group (EGF, TGFA, PDGFA, PDGFB, PDGFD, PDGFC, FGF1, FGF2, FGF20, FGF10, FGF16, FGF5, FGF8, FGF7, FGF3, FGF4, FGF6, FGF17, FGF19, FGF23, VEGFB, VEGFA, VEGFD, VEGFC, NGF, HGF, MST1, GDNF) activates EGFR group (EGFR, ERBB2, ERBB3, ERBB4, PDGFRA, PDGFRB, FGFR1, FGFR2, FGFR3, FLT1, FLT4, KDR, NTRK1, NTRK2, NTRK3, MET, RET, 102446651 [FLT1]).
* EGFR group activates PLCG1/PLCG2/102461099 [PLCG1].
* PLCG1/PLCG2/102461099 [PLCG1] is linked to ITPR1/ITPR2/ITPR3 via D-myo-Inositol 1,4,5-trisphosphate.
* PLCG1/PLCG2/102461099 [PLCG1] is linked to PRKCA/PRKCB/PRKCG via Diacylglycerol.
* F2R group (F2R, BDKRB2, CHRM1, CHRM2, CHRM3, ADRA1A, ADRA1B, ADRA1D, HRH1, HTR2A, HTR2B, HTR2C, AGTR1, GRPR, CCKAR, CXCR4, EDNRA, EDNRB, NTSR1, TACR2, TACR3, AVPR1A, AVPR1B, OXTR, PTGER1, PTGER3, PTGFR, TBXA2R, PTAFR, TRHR, LTB4R2, CYSLTR1, CYSLTR2, GRM1, GRM5, 102449550 [EDNRB], 142830339 [NTSR1], 102447598 [TACR1], 102456414 [TRHR]) activates GNA11 group (GNA11, GNA15, 102454459 [GNAQ], 102454716 [GNA14]).
* GNA11 group activates PLCB3 group (PLCB3, PLCB4, PLCB1, PLCB2).
* PLCB3 group is linked to ITPR1/ITPR2/ITPR3 via D-myo-Inositol 1,4,5-trisphosphate.
* PLCB3 group is linked to PRKCA/PRKCB/PRKCG via Diacylglycerol.
* 102462069 [IGH] group (102462069 [IGH], 112545842 [IGH], 112545843 [IGH], 112547828 [IGH]) activates PLCG1/PLCG2/102461099 [PLCG1].
* PLCE1 is linked to ITPR1/ITPR2/ITPR3 via D-myo-Inositol 1,4,5-trisphosphate.
* PLCE1 is linked to PRKCA/PRKCB/PRKCG via Diacylglycerol.
* PLCE1 is linked to 3',5'-Cyclic AMP (relation type not given).
* PLCZ1 is linked to ITPR1/ITPR2/ITPR3 via D-myo-Inositol 1,4,5-trisphosphate.
* PLCZ1 is linked to PRKCA/PRKCB/PRKCG via Diacylglycerol.
* CASQ1/CASQ2 binds the complex of TRDN + ASPH + RYR1/RYR2/RYR3.
* PTK2B is linked to Calcium cation (relation type not given).
* CD38 is linked to RYR1/RYR2/RYR3 via Cyclic ADP-ribose.
* CD38 is linked to ATP and NADH (relation type not given).
* CD38 is linked to TPCN1/TPCN2 via Nicotinic acid adenine dinucleotide phosphate.
* TPCN1/TPCN2 is linked to Calcium cation (relation type not given).
* SPHK1/SPHK2 is linked to Sphingosine 1-phosphate (relation type not given).
* 1-Phosphatidyl-1D-myo-inositol 3,5-bisphosphate is linked to TPCN1/TPCN2 and MCOLN1/MCOLN2/MCOLN3 (relation type not given).
* MCOLN1/MCOLN2/MCOLN3 is linked to Calcium cation (relation type not given).
* ITPKA/ITPKB/102452199 [ITPK] is linked to Calcium cation (relation type not given).

Genes:
* ASPH (102460072): aspartyl/asparaginyl beta-hydroxylase isoform X5 [K00476; EC 1.14.11.16]
* PHKG2 (102445349): phosphorylase b kinase gamma catalytic chain, liver/testis isoform [K00871; EC 2.7.11.19]
* PHKG1 (102455436): phosphorylase b kinase gamma catalytic chain, skeletal muscle/heart isoform [K00871; EC 2.7.11.19]
* MYLK4 (102448460): myosin light chain kinase family member 4 isoform X1 [K00907; EC 2.7.11.18]
* MYLK3 (102458914): myosin light chain kinase 3 isoform X1 [K00907; EC 2.7.11.18]
* MYLK (102461616): myosin light chain kinase, smooth muscle isoform X1 [K00907; EC 2.7.11.18]
* ITPKA (102449610): inositol-trisphosphate 3-kinase A [K00911; EC 2.7.1.127]
* 102452199: inositol-trisphosphate 3-kinase B-like [K00911; EC 2.7.1.127]
* ITPKB (102460257): LOW QUALITY PROTEIN: inositol-trisphosphate 3-kinase B [K00911; EC 2.7.1.127]
* PLCG1 (102459944): 1-phosphatidylinositol 4,5-bisphosphate phosphodiesterase gamma-1 [K01116; EC 3.1.4.11]
* 102461099: 1-phosphatidylinositol 4,5-bisphosphate phosphodiesterase gamma-1-like [K01116; EC 3.1.4.11]
* CD38 (102444963): ADP-ribosyl cyclase/cyclic ADP-ribose hydrolase 1 isoform X2 [K01242; EC 3.2.2.6, 2.4.99.20]
* CALML4 (102452008): calmodulin-like protein 4 isoform X1 [K02183]
* 102452499: calmodulin isoform X2 [K02183]
* CALM3 (102454393): calmodulin-3 [K02183]
* CALM2 (102456219): calmodulin-2 isoform X1 [K02183]
* CALM2 (102456795): calmodulin-2 isoform X1 [K02183]
* 102458420: neo-calmodulin-like [K02183]
* CALML3 (102459065): calmodulin-like protein 3 [K02183]
* CALML6 (102462006): calmodulin-like protein 6 isoform X1 [K02183]
* CALM1 (102462265): calmodulin-1 [K02183]
* NGF (102451252): beta-nerve growth factor [K02582]
* PRKCA (102459336): protein kinase C alpha type isoform X1 [K02677; EC 2.7.11.13]
* NTRK1 (102456174): high affinity nerve growth factor receptor isoform X1 [K03176; EC 2.7.10.1]
* F2R (102462418): coagulation factor II (thrombin) receptor [K03914]
* BDKRB2 (102460294): bradykinin receptor B2 [K03916]
* CHRM1 (102460077): muscarinic acetylcholine receptor M1 [K04129]
* CHRM2 (102445606): muscarinic acetylcholine receptor M2 [K04130]
* CHRM3 (102460499): muscarinic acetylcholine receptor M3 [K04131]
* CHRM5 (102453097): muscarinic acetylcholine receptor M5 [K04133]
* ADRA1A (102445281): adrenergic receptor alpha-1A [K04135]
* ADRA1B (102461525): adrenergic receptor alpha-1B [K04136]
* ADRA1D (102443476): adrenergic receptor alpha-1D [K04137]
* ADRB1 (102447221): beta-1 adrenergic receptor [K04141]
* ADRB2 (102456356): adrenergic receptor beta-2 [K04142]
* ADRB3 (102460140): adrenergic receptor beta-3 [K04143]
* DRD1 (102457277): D(1A) dopamine receptor [K04144]
* HRH1 (102462894): histamine receptor H1 [K04149]
* 102447960: histamine receptor H2 [K04150]
* HTR2A (102444453): 5-hydroxytryptamine receptor 2A [K04157]
* HTR2B (102462551): 5-hydroxytryptamine receptor 2B [K04157]
* HTR2C (102462937): 5-hydroxytryptamine receptor 2C [K04157]
* HTR4 (102450840): 5-hydroxytryptamine receptor 4 [K04160]
* HTR5A (102460123): 5-hydroxytryptamine receptor 5 [K04161]
* 112543804: 5-hydroxytryptamine receptor 5 [K04161]
* HTR6 (102455037): 5-hydroxytryptamine receptor 6 [K04162]
* HTR7 (102453501): 5-hydroxytryptamine receptor 7 [K04163]
* 102463063: 5-hydroxytryptamine receptor 7 [K04163]
* AGTR1 (102455529): type-1 angiotensin II receptor [K04166]
* GRPR (102454543): gastrin-releasing peptide receptor [K04169]
* CXCR4 (102450615): C-X-C chemokine receptor type 4 [K04189]
* CCKAR (102448462): cholecystokinin A receptor [K04194]
* EDNRA (102455997): endothelin receptor type A [K04197]
* 102449550: endothelin receptor type B [K04198]
* EDNRB (102460801): endothelin receptor type B [K04198]
* NTSR1 (102458846): neurotensin receptor 1 [K04211]
* 142830339: neurotensin receptor 1 [K04211]
* 102447598: tachykinin receptor 1 [K04222]
* TACR2 (106731897): tachykinin receptor 2 [K04223]
* TACR3 (102462216): tachykinin receptor 3 [K04224]
* AVPR1A (102460765): arginine vasopressin receptor 1A [K04226]
* AVPR1B (102453478): arginine vasopressin receptor 1B [K04227]
* OXTR (102443931): oxytocin receptor [K04229]
* PTGER1 (102458147): prostaglandin E receptor 1 [K04258]
* PTGER3 (102450251): prostaglandin E receptor 3 [K04260]
* PTGFR (102458414): prostaglandin F receptor [K04262]
* TBXA2R (102451451): thromboxane A2 receptor [K04264]
* ADORA2A (102461606): adenosine receptor A2a [K04266]
* 142819537: adenosine receptor A2a [K04266]
* ADORA2B (102460408): adenosine receptor A2b [K04267]
* PTAFR (102460300): platelet-activating factor receptor [K04279]
* 102456414: thyrotropin-releasing hormone receptor-like [K04282]
* TRHR (102458007): thyrotropin-releasing hormone receptor isoform X1 [K04282]
* LTB4R2 (102451029): leukotriene B4 receptor 2 [K04297]
* CYSLTR1 (102446555): cysteinyl leukotriene receptor 1 [K04322]
* CYSLTR2 (102456143): cysteinyl leukotriene receptor 2 [K04323]
* CACNA1A (102447240): voltage-dependent P/Q-type calcium channel subunit alpha-1A isoform X1 [K04344]
* PRKACB (102454969): cAMP-dependent protein kinase catalytic subunit beta isoform X1 [K04345; EC 2.7.11.11]
* PRKACA (102458631): cAMP-dependent protein kinase catalytic subunit alpha isoform X2 [K04345; EC 2.7.11.11]
* PPP3CC (102445775): serine/threonine-protein phosphatase 2B catalytic subunit gamma isoform isoform X4 [K04348; EC 3.1.3.16]
* PPP3CB (102453558): serine/threonine-protein phosphatase 2B catalytic subunit beta isoform isoform X1 [K04348; EC 3.1.3.16]
* PPP3CA (102457798): protein phosphatase 3 catalytic subunit alpha isoform X1 [K04348; EC 3.1.3.16]
* EGF (102453328): pro-epidermal growth factor isoform X1 [K04357]
* FGF20 (102448824): fibroblast growth factor 20 [K04358]
* FGF10 (102450143): fibroblast growth factor 10 precursor [K04358]
* FGF16 (102450997): fibroblast growth factor 16 isoform X2 [K04358]
* FGF5 (102451693): fibroblast growth factor 5 isoform X1 [K04358]
* FGF8 (102452666): fibroblast growth factor 8 isoform X1 [K04358]
* FGF7 (102454096): fibroblast growth factor 7 isoform X1 [K04358]
* FGF3 (102456820): fibroblast growth factor 3 [K04358]
* FGF4 (102457231): fibroblast growth factor 4 [K04358]
* FGF6 (102462016): fibroblast growth factor 6 [K04358]
* FGF17 (102462557): fibroblast growth factor 17 isoform X1 [K04358]
* PDGFA (102453111): platelet-derived growth factor subunit A isoform X1 [K04359]
* NTRK2 (102446411): BDNF/NT-3 growth factors receptor isoform X1 [K04360; EC 2.7.10.1]
* EGFR (102443405): epidermal growth factor receptor isoform X2 [K04361; EC 2.7.10.1]
* FGFR1 (102461506): fibroblast growth factor receptor 1 isoform X1 [K04362; EC 2.7.10.1]
* PDGFRA (102443708): platelet-derived growth factor receptor alpha [K04363; EC 2.7.10.1]
* NFATC1 (102452242): nuclear factor of activated T-cells, cytoplasmic 1 isoform X1 [K04446]
* CAMK2D (102445881): calcium/calmodulin-dependent protein kinase type II subunit delta isoform X2 [K04515; EC 2.7.11.17]
* CAMK2G (102452528): calcium/calmodulin-dependent protein kinase type II subunit gamma isoform X1 [K04515; EC 2.7.11.17]
* CAMK2A (102461772): calcium/calmodulin-dependent protein kinase type II subunit alpha isoform X1 [K04515; EC 2.7.11.17]
* CAMK2B (102463425): calcium/calmodulin-dependent protein kinase (CaM kinase) II [K04515; EC 2.7.11.17]
* GRM1 (102460135): metabotropic glutamate receptor 1 [K04603]
* GRM5 (102454127): metabotropic glutamate receptor 5 isoform X1 [K04604]
* GNAS (102447036): guanine nucleotide-binding protein G(s) subunit alpha isoform X2 [K04632]
* GNAL (102454123): guanine nucleotide-binding protein G(olf) subunit alpha isoform X1 [K04633]
* 102454459: guanine nucleotide-binding protein G(q) subunit alpha [K04634]
* GNA11 (102455465): guanine nucleotide-binding protein subunit alpha-11 [K04635]
* 102454716: guanine nucleotide-binding protein subunit alpha-14 [K04636]
* GNA15 (102455223): LOW QUALITY PROTEIN: guanine nucleotide-binding protein subunit alpha-15 [K04637]
* SPHK1 (102454103): sphingosine kinase 1 [K04718; EC 2.7.1.91]
* SPHK2 (142823784): sphingosine kinase [K04718; EC 2.7.1.91]
* CHRNA7 (102454210): nicotinic acetylcholine receptor alpha-7 [K04809]
* 102454664: nicotinic acetylcholine receptor alpha-7 [K04809]
* CACNA1B (102452356): voltage-dependent N-type calcium channel subunit alpha-1B isoform X1 [K04849]
* CACNA1C (102451554): voltage-dependent L-type calcium channel subunit alpha-1C isoform X16 [K04850]
* CACNA1D (102447276): voltage-dependent L-type calcium channel subunit alpha-1D [K04851]
* CACNA1E (102444760): voltage-dependent R-type calcium channel subunit alpha-1E [K04852]
* CACNA1G (102454148): voltage-dependent T-type calcium channel subunit alpha-1G isoform X1 [K04854]
* CACNA1H (102461994): voltage-dependent T-type calcium channel subunit alpha-1H isoform X1 [K04855]
* CACNA1I (102452855): voltage-dependent T-type calcium channel subunit alpha-1I isoform X1 [K04856]
* CACNA1S (102453880): voltage-dependent L-type calcium channel subunit alpha-1S isoform X1 [K04857]
* ITPR1 (102462538): LOW QUALITY PROTEIN: inositol 1,4,5-trisphosphate-gated calcium channel ITPR1 [K04958]
* ITPR2 (102453428): inositol 1,4,5-trisphosphate-gated calcium channel ITPR2 isoform X1 [K04959]
* ITPR3 (102449833): inositol 1,4,5-trisphosphate-gated calcium channel ITPR3 [K04960]
* RYR1 (102456421): ryanodine receptor 1 [K04961]
* RYR2 (102449862): ryanodine receptor 2 [K04962]
* RYR3 (102453852): ryanodine receptor 3 [K04963]
* MCOLN1 (102462062): mucolipin 1 [K04992]
* MCOLN2 (102450859): mucolipin 2 [K04993]
* MCOLN3 (102450477): mucolipin 3 [K04994]
* ERBB2 (102457099): receptor tyrosine-protein kinase erbB-2 [K05083; EC 2.7.10.1]
* ERBB3 (102454909): LOW QUALITY PROTEIN: receptor tyrosine-protein kinase erbB-3 [K05084; EC 2.7.10.1]
* ERBB4 (102462684): receptor tyrosine-protein kinase erbB-4 isoform X1 [K05085; EC 2.7.10.1]
* PDGFRB (102460895): platelet-derived growth factor receptor beta isoform X2 [K05089; EC 2.7.10.1]
* FGFR2 (102443772): fibroblast growth factor receptor 2 isoform X1 [K05093; EC 2.7.10.1]
* FGFR3 (102444715): fibroblast growth factor receptor 3 isoform X1 [K05094; EC 2.7.10.1]
* 102446651: vascular endothelial growth factor receptor kdr-like [K05096; EC 2.7.10.1]
* FLT1 (102456773): vascular endothelial growth factor receptor 1 isoform X1 [K05096; EC 2.7.10.1]
* FLT4 (102459372): vascular endothelial growth factor receptor 3 isoform X1 [K05097; EC 2.7.10.1]
* KDR (102451309): vascular endothelial growth factor receptor 2 isoform X1 [K05098; EC 2.7.10.1]
* MET (102447079): hepatocyte growth factor receptor isoform X1 [K05099; EC 2.7.10.1]
* NTRK3 (102460804): NT-3 growth factor receptor [K05101; EC 2.7.10.1]
* RET (102459127): proto-oncogene tyrosine-protein kinase receptor Ret isoform X1 [K05126; EC 2.7.10.1]
* GRIN1 (102453445): glutamate receptor ionotropic, NMDA 1 [K05208]
* GRIN2A (102459849): glutamate receptor ionotropic, NMDA 2A [K05209]
* GRIN2B (102444623): glutamate receptor ionotropic, NMDA 2B [K05210]
* GRIN2C (102458166): glutamate receptor ionotropic, NMDA 2C [K05211]
* GRIN2D (102460750): glutamate receptor ionotropic, NMDA 2D [K05212]
* GRIN3A (102455663): glutamate receptor ionotropic, NMDA 3A [K05213]
* P2RX1 (102446259): P2X purinoceptor 1 [K05215]
* P2RX3 (102444736): P2X purinoceptor 3 [K05217]
* P2RX4 (102443940): P2X purinoceptor 4 [K05218]
* P2RX5 (102446429): P2X purinoceptor 5 [K05219]
* P2RX7 (102462065): P2X purinoceptor 7 [K05220]
* VEGFB (102448827): vascular endothelial growth factor B isoform X1 [K05448]
* VEGFA (102456411): vascular endothelial growth factor A, long form isoform X1 [K05448]
* VEGFD (102452480): vascular endothelial growth factor D [K05449]
* VEGFC (102457900): vascular endothelial growth factor C isoform X1 [K05449]
* PDGFD (102445898): platelet-derived growth factor D isoform X1 [K05450]
* PDGFC (102452310): platelet-derived growth factor C isoform X1 [K05450]
* GDNF (102461533): glial cell line-derived neurotrophic factor isoform X1 [K05452]
* HGF (102451409): hepatocyte growth factor isoform X1 [K05460]
* 102443870: dopamine receptor D5 [K05840]
* DRD5 (102452408): dopamine receptor D5 [K05840]
* 102449703: solute carrier family 8 (sodium/calcium exchanger) [K05849]
* SLC8A3 (102457724): solute carrier family 8 (sodium/calcium exchanger) [K05849]
* SLC8A2 (102457966): solute carrier family 8 (sodium/calcium exchanger) [K05849]
* SLC8A1 (102463939): solute carrier family 8 (sodium/calcium exchanger) [K05849]
* ATP2B4 (102446396): plasma membrane calcium-transporting ATPase 4 isoform X1 [K05850; EC 7.2.2.10]
* ATP2B2 (102448489): plasma membrane calcium-transporting ATPase 2 isoform X1 [K05850; EC 7.2.2.10]
* ATP2B1 (102462235): plasma membrane calcium-transporting ATPase 1 isoform X1 [K05850; EC 7.2.2.10]
* PLN (102446214): phospholamban [K05852]
* 102443570: P-type Ca2+ transporter type 2A [K05853; EC 7.2.2.10]
* ATP2A3 (102445700): sarcoplasmic/endoplasmic reticulum calcium ATPase 3 isoform X1 [K05853; EC 7.2.2.10]
* ATP2A1 (102460301): sarcoplasmic/endoplasmic reticulum calcium ATPase 1-like [K05853; EC 7.2.2.10]
* ATP2A2 (102461601): sarcoplasmic/endoplasmic reticulum calcium ATPase 2 [K05853; EC 7.2.2.10]
* PLCD1 (102455868): 1-phosphatidylinositol 4,5-bisphosphate phosphodiesterase delta-1 isoform X1 [K05857; EC 3.1.4.11]
* PLCD4 (102459349): LOW QUALITY PROTEIN: 1-phosphatidylinositol 4,5-bisphosphate phosphodiesterase delta-4 [K05857; EC 3.1.4.11]
* PLCB3 (102449462): 1-phosphatidylinositol 4,5-bisphosphate phosphodiesterase beta-3 [K05858; EC 3.1.4.11]
* PLCB4 (102455767): 1-phosphatidylinositol 4,5-bisphosphate phosphodiesterase beta-4 isoform X1 [K05858; EC 3.1.4.11]
* PLCB1 (102460883): 1-phosphatidylinositol 4,5-bisphosphate phosphodiesterase beta-1 [K05858; EC 3.1.4.11]
* PLCB2 (102461092): 1-phosphatidylinositol 4,5-bisphosphate phosphodiesterase beta-2 [K05858; EC 3.1.4.11]
* PLCG2 (102454220): 1-phosphatidylinositol 4,5-bisphosphate phosphodiesterase gamma-2 [K05859; EC 3.1.4.11]
* PLCE1 (102447740): 1-phosphatidylinositol 4,5-bisphosphate phosphodiesterase epsilon-1-like [K05860; EC 3.1.4.11]
* PLCZ1 (102463553): 1-phosphatidylinositol 4,5-bisphosphate phosphodiesterase zeta-1 [K05861; EC 3.1.4.11]
* VDAC1 (102447058): voltage-dependent anion-selective channel protein 1 [K05862]
* SLC25A31 (102444939): ADP/ATP translocase 4 [K05863]
* SLC25A5 (102446093): ADP/ATP translocase 2 [K05863]
* SLC25A6 (102458327): ADP/ATP translocase 3 [K05863]
* SLC25A4 (102461807): ADP/ATP translocase 1 [K05863]
* TNNC1 (102458697): troponin C, slow skeletal and cardiac muscles isoform X1 [K05865]
* 102459794: calcium/calmodulin-dependent protein kinase type IV-like isoform X1 [K05869; EC 2.7.11.17]
* CAMK4 (102460870): calcium/calmodulin-dependent protein kinase type IV isoform X1 [K05869; EC 2.7.11.17]
* PTK2B (102461932): protein-tyrosine kinase 2-beta isoform X1 [K05871; EC 2.7.10.2]
* PPP3R1 (102448775): calcineurin subunit B type 1 isoform X1 [K06268]
* 102462069: immunoglobulin heavy variable 1-46 [K06856]
* 112545842: LOW QUALITY PROTEIN: immunoglobulin delta heavy chain-like [K06856]
* 112545843: uncharacterized protein LOC112545843 [K06856]
* 112547828: Ig heavy chain Mem5-like [K06856]
* PHKA1 (102446932): phosphorylase kinase alpha/beta subunit [K07190]
* PHKB (102456206): phosphorylase kinase alpha/beta subunit [K07190]
* PHKA2 (102461514): phosphorylase kinase alpha/beta subunit [K07190]
* ADCY1 (102445759): adenylate cyclase type 1 isoform X1 [K08041; EC 4.6.1.1]
* ADCY2 (102444057): adenylate cyclase type 2 isoform X1 [K08042; EC 4.6.1.1]
* ADCY3 (102463305): adenylate cyclase type 3 [K08043; EC 4.6.1.1]
* ADCY4 (102451515): adenylate cyclase type 4 isoform X1 [K08044; EC 4.6.1.1]
* ADCY7 (102449192): adenylate cyclase type 7 [K08047; EC 4.6.1.1]
* ADCY8 (102448969): adenylate cyclase type 8 isoform X1 [K08048; EC 4.6.1.1]
* ADCY9 (102448197): adenylate cyclase type 9 isoform X1 [K08049; EC 4.6.1.1]
* TGFA (102445585): protransforming growth factor alpha [K08774]
* CAMK1G (102457942): calcium/calmodulin-dependent protein kinase type 1G isoform X2 [K08794; EC 2.7.11.17]
* CAMK1D (102462336): calcium/calmodulin-dependent protein kinase type 1D isoform X1 [K08794; EC 2.7.11.17]
* CAMK1 (142824416): calcium/calmodulin-dependent protein kinase I [K08794; EC 2.7.11.17]
* PPIF (102446176): peptidyl-prolyl cis-trans isomerase F, mitochondrial isoform X2 [K09565; EC 5.2.1.8]
* NOS1 (102444149): nitric oxide synthase, brain [K13240; EC 1.14.13.39]
* NOS2 (102446334): nitric oxide synthase, inducible [K13241; EC 1.14.13.39]
* PDE1C (102446930): calcium/calmodulin-dependent 3',5'-cyclic nucleotide phosphodiesterase 1C isoform X2 [K13755; EC 3.1.4.17]
* PDE1B (102449070): calcium/calmodulin-dependent 3',5'-cyclic nucleotide phosphodiesterase 1B isoform X3 [K13755; EC 3.1.4.17]
* PDE1A (102454054): calcium/calmodulin-dependent 3',5'-cyclic nucleotide phosphodiesterase 1A isoform X2 [K13755; EC 3.1.4.17]
* TPCN2 (102447456): two pore calcium channel protein 2 [K14077]
* VDAC2 (102450498): voltage-dependent anion-selective channel protein 2 [K15040]
* VDAC3 (102450215): voltage-dependent anion-selective channel protein 3 isoform X2 [K15041]
* TFEB (102443967): transcription factor EB [K15590]
* ORAI1 (102446257): calcium release-activated calcium channel protein 1 [K16056]
* ORAI2 (102455443): calcium release-activated calcium channel protein 2 [K16057]
* ORAI3 (102460868): calcium release-activated calcium channel protein 2 [K16057, K16058]
* STIM1 (102455933): stromal interaction molecule 1 [K16059]
* TPCN1 (102452887): two pore calcium channel protein 1 [K16896]
* NFATC2 (102463175): nuclear factor of activated T-cells, cytoplasmic 2 isoform X1 [K17332]
* NFATC3 (102447163): LOW QUALITY PROTEIN: nuclear factor of activated T-cells, cytoplasmic 3 [K17333]
* NFATC4 (102451989): nuclear factor of activated T-cells, cytoplasmic 4 [K17334]
* PDGFB (102451145): platelet-derived growth factor subunit B [K17386]
* STIM2 (102449102): stromal interaction molecule 2 [K18196]
* FGF1 (102452758): fibroblast growth factor 1 [K18496]
* FGF2 (102444616): fibroblast growth factor 2 [K18497]
* PRKCB (102449325): protein kinase C beta type isoform X1 [K19662; EC 2.7.11.13]
* PRKCG (102459783): protein kinase C gamma type [K19663; EC 2.7.11.13]
* MCU (102451453): LOW QUALITY PROTEIN: calcium uniporter protein, mitochondrial [K20858]
* FGF23 (102443661): fibroblast growth factor 23 [K22428]
* FGF19 (102457483): fibroblast growth factor 19 [K22603]
* MST1 (102452135): hepatocyte growth factor-like protein [K23441]
* CASQ2 (102459178): calsequestrin 2 [K23445]
* TRDN (102457096): triadin [K23449]
* CASQ1 (102453721): calsequestrin 1 [K23468]
